Organism: Fluviicola taffensis DSM 16823, genome GCF_000194605.1 (Bacteroidota); 17 of 20 orthologous groups of one pathway present.

- PurF, Glutamine phosphoribosylpyrophosphate amidotransferase (COG0034; EC 2.4.2.14): FLUTA_RS10060 (WP_013686767.1, 633 aa)
- PurD, Phosphoribosylamine-glycine ligase (COG0151; EC 6.3.4.13): FLUTA_RS09215 (WP_013686597.1, 428 aa)
- PurN, Folate-dependent phosphoribosylglycinamide formyltransferase (COG0299; EC 2.1.2.2): FLUTA_RS09500 (WP_013686654.1, 191 aa)
- PurT, Formate-dependent phosphoribosylglycinamide formyltransferase (COG0027; EC 2.1.2.-): FLUTA_RS05955 (WP_013685954.1, 388 aa)
- PurL1, Phosphoribosylformylglycinamidine (FGAM) synthase, synthetase domain (COG0046; EC 6.3.5.3): FLUTA_RS03380 (WP_013685444.1, 745 aa)
- PurL2, Phosphoribosylformylglycinamidine (FGAM) synthase, glutamine amidotransferase domain (COG0047; EC 6.3.5.3): FLUTA_RS09210 (WP_013686596.1, 228 aa)
- PurS, Phosphoribosylformylglycinamidine (FGAM) synthase, PurS subunit (COG1828; EC 6.3.5.3): FLUTA_RS12340 (WP_013687217.1, 83 aa)
- PurM, Phosphoribosylaminoimidazole (AIR) synthetase (COG0150; EC 6.3.3.1): FLUTA_RS10510 (WP_013686856.1, 390 aa)
- PurK, Phosphoribosylaminoimidazole carboxylase (NCAIR synthetase) (COG0026; EC 6.3.4.18): FLUTA_RS10135 (WP_043023761.1, 381 aa)
- PurE, Phosphoribosylcarboxyaminoimidazole (NCAIR) mutase (COG0041; EC 5.4.99.18): FLUTA_RS10185 (WP_013686792.1, 162 aa)
- PurC, Phosphoribosylaminoimidazole-succinocarboxamide (SAICAR) synthase (COG0152; EC 6.3.2.6): FLUTA_RS12105 (WP_043024288.1, 318 aa)
- PurB, Adenylosuccinate lyase (COG0015; EC 4.3.2.2): FLUTA_RS11700 (WP_043024274.1, 450 aa)
- PurH, Phosphoribosylaminoimidazolecarboxamide formyltransferase (AICAR transformylase) (COG0138; EC 2.1.2.3): FLUTA_RS09485 (WP_043024216.1, 510 aa)
- PurA, Adenylosuccinate synthase (COG0104; EC 6.3.4.4): FLUTA_RS12235 (WP_013687195.1, 423 aa)
- GuaB, IMP dehydrogenase/GMP reductase (COG0516; EC 1.1.1.205): FLUTA_RS04725 (WP_013685716.1, 490 aa)
- GuaA1, GMP synthase, glutamine amidotransferase domain (COG0518; EC 6.3.5.2): FLUTA_RS14650 (WP_043023848.1, 510 aa), FLUTA_RS18240 (WP_013688387.1, 188 aa)
- GuaA2, GMP synthase, PP-ATPase domain/subunit (COG0519; EC 6.3.5.2): FLUTA_RS14650 (WP_043023848.1, 510 aa)
Not found in this genome: PurU (COG0788), PurP (COG1759), PurO (COG3363)

Pathway or system: Purine biosynthesis.
